Organism: Methyloligella halotolerans. Proteins placed by automatic annotation (unreviewed entries).

Sub-pathway: isopentenyl diphosphate from 1-deoxy-D-xylulose 5-phosphate
Step 1 of 6: 1-deoxy-D-xylulose-5-phosphate reductoisomerase (EC 1.1.1.267). Genes: dxr (A7A08_00313, A0A1E2S270)
  2-C-methyl-D-erythritol 4-phosphate + NADP(+) = 1-deoxy-D-xylulose 5-phosphate + NADPH + H(+) [RHEA:13717]
Step 3 of 6: 4-(cytidine 5'-diphospho)-2-C-methyl-D-erythritol kinase (EC 2.7.1.148). Genes: ispE (A7A08_02019, A0A1E2RYP6)
  4-CDP-2-C-methyl-D-erythritol + ATP = 4-CDP-2-C-methyl-D-erythritol 2-phosphate + ADP + H(+) [RHEA:18437]
Step 4 of 6: 2-C-methyl-D-erythritol 2,4-cyclodiphosphate synthase (EC 4.6.1.12); 2-C-methyl-D-erythritol 4-phosphate cytidylyltransferase (EC 2.7.7.60). Genes: ispDF (A7A08_00266, A0A1E2S1R1)
  4-CDP-2-C-methyl-D-erythritol 2-phosphate = 2-C-methyl-D-erythritol 2,4-cyclic diphosphate + CMP [RHEA:23864]
  2-C-methyl-D-erythritol 4-phosphate + CTP + H(+) = 4-CDP-2-C-methyl-D-erythritol + diphosphate [RHEA:13429]
Step 5 of 6: (E)-4-hydroxy-3-methylbut-2-enyl-diphosphate synthase (flavodoxin) (EC 1.17.7.3). Genes: ispG (A7A08_02886, A0A1E2RW07)
  (2E)-4-hydroxy-3-methylbut-2-enyl diphosphate + oxidized [flavodoxin] + H2O + 2 H(+) = 2-C-methyl-D-erythritol 2,4-cyclic diphosphate + reduced [flavodoxin] [RHEA:43604]

Pathway: isopentenyl diphosphate biosynthesis via DXP pathway (isoprenoid biosynthesis) in Methyloligella halotolerans.
